paspaline biosynthesis in Penicillium italicum
Subsystem of Pitalicum (Penicillium-GEMs), a genome-scale metabolic model of Penicillium italicum. It holds 4 reactions and 3 genes.
The model file names no subsystems; reactions are grouped by the subsystem or pathway that their identifiers have in BiGG, VMH, KEGG or MetaCyc, so a group may be only a fragment of its pathway.

1. no name ENZRXN-22755 (RXN-15495)
   3-geranylgeranylindole + H+ + oxygen + NADPH => 10,11-epoxy-3-geranylgeranylindole + NADP+ + H2O  (CCO-CYTOSOL)
   Genes: KGO64729.1 or KGO77075.1

2. no name ENZRXN-22757 (RXN-15497)
   10,11-epoxy-3-geranylgeranylindole => emindole-SB  (CCO-CYTOSOL)
   Genes: KGO67473.1

3. no name ENZRXN-22756 (RXN-15496)
   NADPH + emindole-SB + H+ + oxygen => 14,15-epoxyemindole-SB + H2O + NADP+  (CCO-CYTOSOL)
   Genes: KGO64729.1 or KGO77075.1

4. no name ENZRXN-22758 (RXN-15498)
   14,15-epoxyemindole-SB => paspaline  (CCO-CYTOSOL)
   Genes: KGO67473.1